Threonine and Lysine Metabolism in Planococcus maritimus Y42
Subsystem of EMBL GEMs Planococcus maritimus Y42, a genome-scale metabolic model of Planococcus maritimus Y42. It holds 14 reactions and 22 genes.
The model file names no subsystems; reactions are grouped by the subsystem or pathway that their identifiers have in BiGG, VMH, KEGG or MetaCyc, so a group may be only a fragment of its pathway.

1. Aspartate kinase, EC 2.7.2.4
   L-Aspartate + ATP ⇌ 4-Phospho-L-aspartate + ADP  (cytosol)
   Genes: WP_077588979.1 or WP_077590447.1

2. Aspartate-semialdehyde dehydrogenase, EC 1.2.1.11
   L-Aspartate 4-semialdehyde + NADP+ + Phosphate ⇌ 4-Phospho-L-aspartate + H+ + NADPH  (cytosol)
   Genes: WP_077588978.1

3. L-allo-threonine dehydrogenase, EC 1.1.1.381
   L-Allo-threonine + NADP+ ⇌ L-2-Amino-3-oxobutanoate + H+ + NADPH  (cytosol)
   Genes: WP_077588938.1

4. Homoserine dehydrogenase (NADPH), EC 1.1.1.3
   L-Homoserine + NADP+ ⇌ L-Aspartate 4-semialdehyde + H+ + NADPH  (cytosol)
   Genes: WP_077588289.1 or WP_077589064.1 or WP_077590446.1

5. Dihydrodipicolinate synthase
   L-Aspartate 4-semialdehyde + Pyruvate → 2,3-Dihydrodipicolinate + H+ + 2 H2O  (cytosol)
   Genes: WP_077588977.1 or WP_077590070.1

6. Dihydrodipicolinate reductase (NADPH), EC 1.3.1.26
   2,3-Dihydrodipicolinate + H+ + NADPH → NADP+ + 2,3,4,5-Tetrahydrodipicolinate  (cytosol)
   Genes: WP_077588976.1

7. Tetrahydrodipicolinate succinylase, EC 2.3.1.117
   H2O + Succinyl-CoA + 2,3,4,5-Tetrahydrodipicolinate → CoA + N-Succinyl-2-L-amino-6-oxoheptanedioate  (cytosol)
   Genes: WP_077588537.1 or WP_077588975.1

8. Succinyldiaminopimelate transaminase, EC 2.6.1.17
   2-Oxoglutarate + N-Succinyl-LL-2,6-diaminoheptanedioate ⇌ L-Glutamate + N-Succinyl-2-L-amino-6-oxoheptanedioate  (cytosol)

9. Homoserine kinase, EC 2.7.1.39
   ATP + L-Homoserine → ADP + H+ + O-Phospho-L-homoserine  (cytosol)
   Genes: WP_077590444.1

10. Threonine synthase, EC 4.2.3.1
   H2O + O-Phospho-L-homoserine → Phosphate + L-Threonine  (cytosol)
   Genes: WP_077589470.1 or WP_077590445.1

11. Succinyl-diaminopimelate desuccinylase, EC 3.5.1.18
   H2O + N-Succinyl-LL-2,6-diaminoheptanedioate → LL-2,6-Diaminoheptanedioate + Succinate  (cytosol)
   Genes: WP_077588242.1 or WP_077588648.1 or WP_077588931.1 or WP_077589899.1 or WP_077591453.1

12. Diaminopimelate epimerase, EC 5.1.1.7
   LL-2,6-Diaminoheptanedioate ⇌ Meso-2,6-Diaminoheptanedioate  (cytosol)

13. Diaminopimelate decarboxylase, EC 4.1.1.20
   Meso-2,6-Diaminoheptanedioate + H+ → CO2 + L-Lysine  (cytosol)
   Genes: WP_077588972.1

14. Lysine decarboxylase, EC 4.1.1.18
   H+ + L-Lysine → 1,5-Diaminopentane + CO2  (cytosol)
   Genes: WP_077587572.1